Adenosylcobalamin biosynthesis in Candidatus Methylopumilus planktonicus

Class: Cofactor biosynthesis. Proteins placed by automatic annotation (unreviewed entries).

Sub-pathway: precorrin-2 from uroporphyrinogen III
Step 1 of 1: uroporphyrinogen-III C-methyltransferase (EC 2.1.1.107); precorrin-2 dehydrogenase (EC 1.3.1.76); sirohydrochlorin ferrochelatase (EC 4.99.1.4). Genes: cysG (BN1208_1087, A0A0D6EXI1)
  uroporphyrinogen III + 2 S-adenosyl-L-methionine = precorrin-2 + 2 S-adenosyl-L-homocysteine + H(+) [RHEA:32459]
  precorrin-2 + NAD(+) = sirohydrochlorin + NADH + 2 H(+) [RHEA:15613]
  siroheme + 2 H(+) = sirohydrochlorin + Fe(2+) [RHEA:24360]
